One subsystem of 1234680.3 (emmamglass/ProbioticsAndWomensHealth), a genome-scale metabolic model of Streptococcus rubneri: 7 reactions and 1 gene.
The model file names no subsystems; reactions are grouped by the subsystem or pathway that their identifiers have in BiGG, VMH, KEGG or MetaCyc, so a group may be only a fragment of its pathway.
Identifiers like dex:HWD60_13890 are KEGG genes, often of other species, which seem to stand in for this genome's matching genes.

- (S)-Hydroxyoctanoyl-CoA <=> (2E)-Octenoyl-CoA + H2O in the cytosol. Enoyl-Coa Hydratase (C8:0) (EC 4.2.1.17, 4.2.1.74), encoded by dex:HWD60_13890.
- (S)-Hydroxyhexanoyl-CoA <=> (2E)-Hexenoyl-CoA + H2O in the cytosol. Enoyl-Coa Hydratase (C6:0) (EC 4.2.1.-, 4.2.1.17, 4.2.1.74), encoded by dex:HWD60_13890.
- (S)-3-Hydroxytetradecanoyl-CoA <=> (2E)-Tetradecenoyl-CoA + H2O in the cytosol. Enoyl-Coa Hydratase (C14:0) (EC 4.2.1.17, 4.2.1.74), encoded by dex:HWD60_13890.
- (S)-3-Hydroxydodecanoyl-CoA <=> (2E)-Dodecenoyl-CoA + H2O in the cytosol. Enoyl-Coa Hydratase (C12:0) (EC 4.2.1.17, 4.2.1.74), encoded by dex:HWD60_13890.
- (S)-Hydroxydecanoyl-CoA <=> (2E)-Decenoyl-CoA + H2O in the cytosol. Enoyl-Coa Hydratase (C10:0) (EC 4.2.1.17, 4.2.1.74), encoded by dex:HWD60_13890.
- (S)-3-Hydroxyacyl-CoA <=> trans-2-Enoyl-CoA + H2O in the cytosol. (3S)-3-Hydroxyacyl-CoA hydro-lyase (EC 4.2.1.-, 4.2.1.134, 4.2.1.17), encoded by dex:HWD60_13890.
- (S)-3-Hydroxyhexadecanoyl-CoA <=> (2E)-Hexadecenoyl-CoA + H2O in the cytosol. Enoyl-Coa Hydratase (C16:0) (EC 4.2.1.17, 4.2.1.74), encoded by dex:HWD60_13890.

Subsystem: Fatty acid elongation